Cell wall polysaccharide biosynthesis in Saccharopolyspora rectivirgula

Class: Cell wall biogenesis. Proteins placed by automatic annotation (unreviewed entries).

Other members. Genes: GU90_09750 (A0A073AYN5)
